Vesicle trafficking > Golgi-ER retrograde trafficking > Coat protein I (COPI) coatomer machinery > coat protein complex > cargo adaptor F-subcomplex
Lotus japonicus, MapMan bin assignment (PLAZA 5.0)

Identifier: 22.2.1.1.4
Parent bin: Vesicle trafficking > Golgi-ER retrograde trafficking > Coat protein I (COPI) coatomer machinery > coat protein complex
Child terms with annotated genes: Vesicle trafficking > Golgi-ER retrograde trafficking > Coat protein I (COPI) coatomer machinery > coat protein complex > cargo adaptor F-subcomplex > subunit beta (1); Vesicle trafficking > Golgi-ER retrograde trafficking > Coat protein I (COPI) coatomer machinery > coat protein complex > cargo adaptor F-subcomplex > subunit gamma (2); Vesicle trafficking > Golgi-ER retrograde trafficking > Coat protein I (COPI) coatomer machinery > coat protein complex > cargo adaptor F-subcomplex > subunit delta (2); Vesicle trafficking > Golgi-ER retrograde trafficking > Coat protein I (COPI) coatomer machinery > coat protein complex > cargo adaptor F-subcomplex > subunit zeta (2)

Vesicle trafficking > Golgi-ER retrograde trafficking > Coat protein I (COPI) coatomer machinery > coat protein complex > cargo adaptor F-subcomplex > subunit beta (1):
- Lj3g0008227

Vesicle trafficking > Golgi-ER retrograde trafficking > Coat protein I (COPI) coatomer machinery > coat protein complex > cargo adaptor F-subcomplex > subunit gamma (2):
Lj1g0025455, Lj3g0016240

Vesicle trafficking > Golgi-ER retrograde trafficking > Coat protein I (COPI) coatomer machinery > coat protein complex > cargo adaptor F-subcomplex > subunit delta (2):
Lj5g0007499 Lj5g0018242

Vesicle trafficking > Golgi-ER retrograde trafficking > Coat protein I (COPI) coatomer machinery > coat protein complex > cargo adaptor F-subcomplex > subunit zeta (2):
Lj6g0019675, Lj3g0000405
